Carbohydrate-active enzymes of one genome, by CAZy family (locus or protein name [GenBank protein]).
Glycoside Hydrolases (GH) in 52 proteins; GlycosylTransferases (GT) in 41 proteins; Carbohydrate Esterases (CE) in 6 proteins; Carbohydrate-Binding Modules (CBM) in 10 proteins

GH1
  FPV29_11510 [QDR60761.1]
  FPV29_05290 [QDR59638.1]
  FPV29_22885 [QDR62840.1]
  FPV29_04130 [QDR59430.1]
GH2
  FPV29_17530 [QDR61870.1]
  FPV29_10950 (UidA) [QDR60655.1]
GH3
  FPV29_13530 (NagZ) [QDR61124.1]
  FPV29_08200 (BglX) [QDR60164.1]
GH4
  FPV29_10335 [QDR60542.1]
  FPV29_20605 (MelA) [QDR62430.1]
GH8
  FPV29_00960 (BcsZ) [QDR58834.1]
GH13
  FPV29_19965 (TreC) [QDR62309.1]
  FPV29_00710 (MalS) [QDR58791.1]
  FPV29_09325 (AmyA) [QDR60356.1]
  FPV29_12555 [QDR60947.1]
GH23
  FPV29_03770 (MltC) [QDR62884.1]
  FPV29_13190 (EmtA) [QDR61058.1]
  FPV29_24290 [QDR63239.1]
  FPV29_19330 (SltY) [QDR62194.1]
  FPV29_05945 (MltF) [QDR59748.1]
GH23+CBM50+CBM50
  FPV29_18210 (MltD) [QDR61994.1]
GH24
  FPV29_16545 [QDR61684.1]
  FPV29_07035 [QDR59945.1]
  FPV29_24395 [QDR63260.1]
  FPV29_11295 [QDR60720.1]
GH25
  FPV29_08350 [QDR60191.1]
GH31
  FPV29_00245 (YicI) [QDR58706.1]
  FPV29_22055 (YihQ) [QDR62692.1]
GH32
  FPV29_06895 [QDR59921.1]
GH37
  FPV29_01020 (TreF) [QDR58846.1]
  FPV29_13170 [QDR61054.1]
GH38
  FPV29_15510 (MngB) [QDR61491.1]
  FPV29_09690 [QDR60418.1]
GH63
  FPV29_03135 [QDR59246.1]
GH65
  FPV29_12520 (YcjT) [QDR60940.1]
GH73
  FPV29_13655 (FlgJ) [QDR61149.1]
GH77
  FPV29_01550 (MalQ) [QDR58948.1]
GH102
  FPV29_04760 (MltA) [QDR59536.1]
GH103
  FPV29_05365 (MltB) [QDR59653.1]
GH104
  FPV29_21750 [QDR62632.1]
GH186
  FPV29_13815 (MdoG) [QDR62964.1]
  FPV29_12155 [QDR60870.1]
GHnc
  FPV29_04420 [QDR59480.1]
  FPV29_23800 [QDR63145.1]
  FPV29_00715 [QDR58792.1]
  FPV29_23885 [QDR63160.1]
  FPV29_13580 (YceG) [QDR61134.1]
GT1
  FPV29_23040 (IroB) [QDR63023.1]
GT2
  FPV29_08580 (WcaE) [QDR60233.1]
  FPV29_08650 (fragment) [QDR60247.1]
  FPV29_13810 (MdoH) [QDR61180.1]
  FPV29_08665 [QDR60250.1]
  FPV29_13940 (PgaC) [QDR61200.1]
  FPV29_08560 (WcaA) [QDR60229.1]
  FPV29_00440 (WaaH) [QDR58743.1]
  FPV29_07645 (ArnC) [QDR60061.1]
  FPV29_00950 (BcsA) [QDR58832.1]
  FPV29_17450 [QDR61855.1]
GT4
  FPV29_08635 (WcaL) [QDR60244.1]
  FPV29_00400 [QDR58735.1]
  FPV29_08605 (WcaI) [QDR60238.1]
  FPV29_00375 [QDR58730.1]
GT5
  FPV29_01475 (GlgA) [QDR58934.1]
GT8
  FPV29_00385 (WaaO) [QDR58732.1]
  FPV29_00395 [QDR58734.1]
GT9
  FPV29_00410 (RfaC) [QDR58737.1]
  FPV29_00370 (RfaQ) [QDR58729.1]
  FPV29_00415 (RfaF) [QDR58738.1]
GT19
  FPV29_18360 (LpxB) [QDR62017.1]
GT20
  FPV29_09485 (OtsA) [QDR60383.1]
GT26
  FPV29_22490 (RffM) [QDR62769.1]
GT28
  FPV29_18820 (MurG) [QDR62102.1]
GT30
  FPV29_00365 [QDR58728.1]
GT35
  FPV29_01545 (MalP) [QDR58947.1]
  FPV29_01480 [QDR58935.1]
GT51
  FPV29_02475 (MtgA) [QDR59122.1]
  FPV29_01660 (MrcA) [QDR58970.1]
  FPV29_06140 (PbpC) [QDR59786.1]
  FPV29_18530 (MrcB) [QDR62046.1]
GT56
  FPV29_22500 (RffT) [QDR62771.1]
GT83
  FPV29_07630 (ArnT) [QDR60058.1]
GT119
  FPV29_15970 (MrdB) [QDR61573.1]
  FPV29_18825 (FtsW) [QDR62103.1]
GT120
  FPV29_22495 (WzyE) [QDR62770.1]
GT121
  FPV29_00405 (RfaL) [QDR58736.1]
GT135
  FPV29_08670 (WzY) [QDR60251.1]
GTnc
  FPV29_08570 (WcaC) [QDR60231.1]
  FPV29_16340 (NrfB) [QDR61644.1]
CE4+GH153
  FPV29_13935 (PgaB) [QDR61199.1]
CE8
  FPV29_15300 [QDR61457.1]
CE9
  FPV29_15770 (NagA) [QDR61540.1]
  FPV29_02845 (NagA) [QDR59193.1]
CE11
  FPV29_18790 (LpxC) [QDR62096.1]
CEnc
  FPV29_19770 [QDR62275.1]
CBM34+GH13
  FPV29_17275 (MalZ) [QDR61822.1]
  FPV29_09740 [QDR60427.1]
CBM48+GH13
  FPV29_01460 (GlgB) [QDR58931.1]
  FPV29_01465 (GlgX) [QDR58932.1]
CBM50
  FPV29_05125 (NlpD) [QDR59607.1]
  FPV29_05540 (KbP) [QDR59682.1]
  FPV29_04315 [QDR59465.1]
  FPV29_09680 (MepM) [QDR60416.1]
CBM69
  FPV29_09710 [QDR60422.1]

Name of this entry: Escherichia coli Ec40743.